# Nucleotide metabolism > pyrimidines > de novo biosynthesis > aspartate transcarbamoylase

Organism: Brachypodium distachyon
Source: MapMan bin assignment (PLAZA 5.0)

Genes assigned to this bin (1):
- LOC100827799 (aspartate carbamoyltransferase, chloroplastic)

Identifier: 6.2.1.2
Parent bin: Nucleotide metabolism > pyrimidines > de novo biosynthesis
